L-homocysteine biosynthesis in Lachancea mirantina

Class: Amino-acid biosynthesis. Proteins placed by automatic annotation (unreviewed entries).

Sub-pathway: L-homocysteine from S-adenosyl-L-homocysteine
Step 1 of 1: adenosylhomocysteinase (EC 3.13.2.1). Genes: LAMI_0D02256G (A0A1G4J991)
  S-adenosyl-L-homocysteine + H2O = L-homocysteine + adenosine [RHEA:21708]
